steviol glucoside biosynthesis (rebaudioside A biosynthesis)

Organism: Solanum lycopersicum
Source: TomatoCyc table of 20230103 (computationally predicted pathway/genome database)

Reactions in order:
1. steviol + UDP-α-D-glucose => 19-O-β-glucopyranosyl-steviol + UDP + H+ (EC 2.4.1; RXN-13520)
   enzyme: steviol 19-O-UDP glucosyltransferase, encoded by Solyc08g006350.3, Solyc08g006370.1
2. steviol + UDP-α-D-glucose => steviolmonoside + UDP + H+ (EC 2.4.1; RXN-13511)
   no enzyme is linked to this step in the database
3. steviolmonoside + UDP-α-D-glucose => steviolbioside + UDP + H+ (EC 2.4.1; RXN-13513)
   no enzyme is linked to this step in the database
4. steviolbioside + UDP-α-D-glucose => rebaudioside B + UDP + H+ (EC 2.4.1; RXN-13516)
   no enzyme is linked to this step in the database
5. rebaudioside B + UDP-α-D-glucose => rebaudioside A + UDP + H+ (EC 2.4.1; RXN-13518)
   enzyme: bebaudioside B 19-O-UDP glucosyltransferase, encoded by Solyc08g006350.3, Solyc08g006370.1
6. steviolmonoside + UDP-α-D-glucose => rubusoside + UDP + H+ (EC 2.4.1; RXN-13512)
   enzyme: steviolmonoside 19-O-UDP glucosyltransferase, encoded by Solyc08g006350.3, Solyc08g006370.1
   follows step 2
7. 19-O-β-glucopyranosyl-steviol + UDP-α-D-glucose => rubusoside + UDP + H+ (EC 2.4.1; RXN-13521)
   no enzyme is linked to this step in the database
   follows step 1
8. rubusoside + UDP-α-D-glucose => stevioside + UDP + H+ (EC 2.4.1; RXN-13515)
   no enzyme is linked to this step in the database
   follows step 6
9. steviolbioside + UDP-α-D-glucose => stevioside + UDP + H+ (EC 2.4.1; RXN-13514)
   enzyme: steviolbioside 19-O-UDP glucosyltransferase, encoded by Solyc08g006350.3, Solyc08g006370.1
   follows step 3
10. stevioside + UDP-α-D-glucose => rebaudioside A + UDP + H+ (EC 2.4.1; RXN-13517)
   no enzyme is linked to this step in the database
   follows step 8

Genes (2): gtsatom, Solyc08g006370

Identifier: PWY-7071
Pathway class: Diterpenoid Biosynthesis
Evidence in the reference record: computational

Summary (from the reference record of this pathway):
Steviol glucosides are the sweet principles found in Stevia rebaundiana and are worldwide increasingly used as natural, low-calorie sweeteners that substitute for sucrose to counteract growing incidence of obesity and diabetes. Stevioside has been reported to be 300 times sweeter than sucrose [PMID 18556105]. The main steviol glucosides stevioside and rebaudioside A are also thermostable making them suitable for use in cooked foods. Because of the extensive use of steviol glucosides in human health and food these compounds have been thoroughly investigated and found to be neither genotoxic [PMID 19427890] [PMID 18556105] nor carcinogen or toxic in reproduction processes and have been approved for diabetes patients [PMID 22492420] [PMID 18555575] [PMID 14561506]. Steviol glucosides have also been reported to be effective in various in vitro anticancer tests acting as chemopreventive agents for chemical carcinogenesis [PMID 19131254] and offer therapeutic benefits through anti-inflammatory and immunomodulatory actions [PMID 19000919]. The steviol glucosides have been found to be efficient scavengers of reactive oxygen species (ROS) indicating their involvement in the antioxidant defense strategy of plants to thwart oxidative stress [PMID 21043580]. All the glucosidic derivatives of steviol (see steviol biosynthesis) shown in the steviol glucoside biosynthesis (rebaudioside A biosynthesis) have been detected in varying amounts in Stevia rebaundiana [PMID 21417451] [PMID 20102764]. Three out of four UDP glucosyltransferases involved in the steviol glucoside biosynthesis have been isolated from EST collections and shown to regio-selectively glucosylate multiple steps in the pathway [PMID 15610349] [PMID 16667943] [PMID 7646064]. The recombinant UTG85C2 glucosylated the C-13 hydroxyl group catalyzing the conversion of steviol to steviolmonoside [PMID 15610349] and was also capable to act in tandem with an endogenous Arabidopsis enzyme to glucosylate 19-O-β-glucopyranosyl-steviol forming rubusoside [PMID 16786291]. UTG74G1 acted on the C-19-hydroxyl of the C-4 carboxyl group catalyzing the formation of the corresponding glucosyl esters. UTG74G1 exhibited multiple glucosylation activities towards steviol forming 19-O-β-glucopyranosyl-steviol, steviolmonoside resulting in rubusoside synthesis and the glucosylation of steviolbioside producing stevioside [PMID 15610349]. The last characterized UTG, i.e. UTG76G1 was shown to transfer glucose to the C-2' and C-3' of the 13-O-glucose and catalyzed the glucosylation of steviolbioside forming rebaudioside B, and stevioside resulting in the production of rebaudioside A. The remaining fourth, and so far unidentified UGT is thought to be involved in the glucosylation of steviolmonoside producing steviolbioside and rubusoside glucosylation which would form stevioside [PMID 15610349]. The main route from steviol towards rebaudioside A based on the existing biochemical data has been proposed to be steviol to steviolmonoside, steviolbioside, stevioside and finally rebaudioside A. Steviobioside seems to be an common intermediate of two routes leading to rebaudioside A, one via stevioside and the other having rebaudioside B as intermediate [PMID 15610349]. Based on the correlation of transcripts and steviol glucoside accumulation the entry reaction catalyzed by UTG85C2 has been proposed to be the rate-limiting step of the pathway [PMID 21477883].
